Path2Models BMID000000141383: Glycerophospholipid metabolism
Organism: Chlamydophila abortus (strain S26/3)
11 reactions and 17 genes.
The model assigns no subsystems; reactions are grouped by the KEGG pathway of their KEGG reaction, so a group may be only a fragment of its pathway. Arrows are two-way because the pipeline did not curate directions.

reaction | equation | compartment | EC | gene rule | PMID
MNXR58187_i: CDP-diacylglycerol:L-serine 3-phosphatidyltransferase | H(+) + CMP + 3-sn-phosphatidyl-L-serine <=> a CDP-diacylglycerol + L-serine | intracellular | 2.7.8.8 | CAB746 or MetaCyc_GJB0_769_MONOMER | -
MNXR5890_i: CTP:phosphatidate cytidyltransferase | H(+) + diphosphate(3-) + a CDP-diacylglycerol <=> H(+) + a 1,2-diacylglycerol-3-phosphate + CTP(3-) | intracellular | 2.7.7.41 | CAB172 or MetaCyc_GJB0_185_MONOMER | -
MNXR7806_i: acyl-CoA:1-acyl-sn-glycerol-3-phosphate 2-O-acyltransferase | a 1,2-diacylglycerol-3-phosphate + CoA <=> 1-acyl-sn-glycerol 3-phosphate + acyl-CoA | intracellular | 2.3.1.51 | CAB170 or CAB813 | -
MNXR6027_i: acyl-CoA:sn-glycerol-3-phosphate 1-O-acyltransferase | CoA + 1-acyl-sn-glycerol 3-phosphate <=> acyl-CoA + sn-glycerol 3-phosphate(2-) | intracellular | 2.3.1.15 | CAB777 or CAB781 or MetaCyc_GJB0_795_MONOMER | -
MNXR2438_i: sn-Glycerol-3-phosphate:NAD+ 2-oxidoreductase | H(+) + NADH(2-) + glycerone phosphate <=> sn-glycerol 3-phosphate(2-) + NAD(+) | intracellular | 1.1.1.261, 1.1.1.8, 1.1.1.94 | CAB880 | -
MNXR2439_i: sn-Glycerol-3-phosphate:NADP+ 2-oxidoreductase | H(+) + NADPH + glycerone phosphate <=> NADP(+) + sn-glycerol 3-phosphate(2-) | intracellular | 1.1.1.261, 1.1.1.94 | CAB880 or MetaCyc_GJB0_902_MONOMER | -
MNXR1099_i: CDP-diacylglycerol:sn-glycerol-3-phosphate 3-phosphatidyltransferase | H(+) + CMP + 3-(3-sn-phosphatidyl)-sn-glycerol 1-phosphate <=> a CDP-diacylglycerol + sn-glycerol 3-phosphate(2-) | intracellular | 2.7.8.5 | CAB124 or CAB791 or MetaCyc_GJB0_810_MONOMER | -
MNXR56093_i: Phosphatidylglycerophosphate phosphohydrolase | H2O + 3-(3-sn-phosphatidyl)-sn-glycerol 1-phosphate <=> sn-glycerol 3-phosphate(2-) + phosphate | intracellular | 3.1.3.27 | - | -
MNXR57369_i: L-1-phosphatidylethanolamine:L-serine phosphatidyltransferase | ethanolamine + 3-sn-phosphatidyl-L-serine <=> sn-glycero-3-phosphoethanolamine zwitterion + L-serine | intracellular | 2.7.8.29 | CAB896 | -
MNXR56304_i: Phsophatidyl-L-serine carboxy-lyase | H(+) + 3-sn-phosphatidyl-L-serine <=> CO(2) + sn-glycero-3-phosphoethanolamine zwitterion | intracellular | 4.1.1.65 | CAB896 or MetaCyc_GJB0_918_MONOMER | -
MNXR57044_i: Geranylgeranyl diphosphate:sn-glyceryl phosphate geranylgeranyltransferase | diphosphate(3-) + sn-3-O-(geranylgeranyl)glycerol 1-phosphate(2-) <=> sn-glycerol 1-phosphate(2-) + Geranylgeranyl diphosphate | intracellular | 2.5.1.41 | MetaCyc_GJB0_515_MONOMER | -